Taurine biosynthesis in Triplophysa tibetana

Class: Organosulfur biosynthesis. Proteins placed by automatic annotation (unreviewed entries).

Sub-pathway: hypotaurine from L-cysteine
Step 1 of 2: cysteine dioxygenase (EC 1.13.11.20). Genes: E1301_Tti022979 (A0A5A9NW83)
  L-cysteine + O2 = 3-sulfino-L-alanine + H(+) [RHEA:20441]
